Gut microbiome atlas model msp_1463: Fatty acid biosynthesis
Organism: unclassified Succinivibrionaceae (metagenomic species pangenome msp_1463)
32 reactions.
The model file names no subsystems; reactions are grouped by the subsystem or pathway that their identifiers have in BiGG, VMH, KEGG or MetaCyc, so a group may be only a fragment of its pathway.

- ATP + Acetyl-CoA + H2CO3 ⇌ ADP + Phosphate + H+ + Malonyl-CoA in the cytosol. Acetyl-CoA:carbon-dioxide ligase (ADP-forming) (EC 6.4.1.2), no gene assigned.
- Malonyl-CoA + ACP ⇌ CoA + Malonyl-acyl-carrierprotein- in the cytosol. malonyl-ACP:[acyl-carrier-protein] transferase (EC 2.3.1.0, 2.3.1.39, 2.3.1.85, 2.3.1.86), no gene assigned.
- H+ + Octanoyl-ACP + Malonyl-acyl-carrierprotein- → CO2 + 3-oxodecanoyl-acp + ACP in the cytosol. Octanoyl-[acyl-carrier protein]:malonyl-[acyl-carrier-protein] (EC 2.3.1.41, 2.3.1.85, 2.3.1.86, 2.3.1.179, 2.3.1.180), no gene assigned.
- NADPH + H+ + 3-oxodecanoyl-acp → NADP + (R)-3-Hydroxydecanoyl-[acyl-carrier protein] in the cytosol. (3R)-3-Hydroxydecanoyl-[acyl-carrier-protein]:NADP+ oxidoreductase (EC 1.1.1.100, 2.3.1.85, 2.3.1.86), no gene assigned.
- (R)-3-Hydroxydecanoyl-[acyl-carrier protein] ⇌ H2O + (2E)-Decenoyl-[acp] in the cytosol. (3R)-3-Hydroxybutanoyl-[acyl-carrier-protein] hydro-lyase (EC 2.3.1.85, 2.3.1.86, 4.2.1.58, 4.2.1.60, 4.2.1.61), no gene assigned.
- NADH + H+ + (2E)-Decenoyl-[acp] → NAD + Decanoyl-ACP in the cytosol. Decanoyl-[acyl-carrier protein]:malonyl-CoA (EC 1.3.1.9, 2.3.1.86), no gene assigned.
- H+ + Decanoyl-ACP + Malonyl-acyl-carrierprotein- → CO2 + 3-oxododecanoyl-acp + ACP in the cytosol. Decanoyl-[acyl-carrier protein]:malonyl-[acyl-carrier-protein] (EC 2.3.1.41, 2.3.1.85, 2.3.1.86, 2.3.1.179, 2.3.1.180), no gene assigned.
- NADPH + H+ + 3-oxododecanoyl-acp → NADP + D-3-Hydroxydodecanoyl-[acp] in the cytosol. (3R)-3-Hydroxydodecanoyl-[acyl-carrier-protein]:NADP+ oxidoreductase (EC 1.1.1.100, 2.3.1.85, 2.3.1.86), no gene assigned.
- D-3-Hydroxydodecanoyl-[acp] ⇌ H2O + (2E)-Dodecenoyl-[acp] in the cytosol. (3R)-3-Hydroxybutanoyl-[acyl-carrier-protein] hydro-lyase (EC 2.3.1.85, 2.3.1.86, 4.2.1.58, 4.2.1.60, 4.2.1.61), no gene assigned.
- NADH + H+ + (2E)-Dodecenoyl-[acp] → NAD + Dodecanoyl-ACP in the cytosol. Dodecanoyl-[acyl-carrier protein]:malonyl-CoA (EC 1.3.1.9, 2.3.1.86), no gene assigned.
- H+ + Dodecanoyl-ACP + Malonyl-acyl-carrierprotein- → CO2 + 3-oxotetradecanoyl-acp + ACP in the cytosol. dodecanoyl-[acyl-carrier-protein]:malonyl-[acyl-carrier-protein] (EC 2.3.1.41, 2.3.1.85, 2.3.1.86, 2.3.1.179, 2.3.1.180), no gene assigned.
- NADPH + H+ + 3-oxotetradecanoyl-acp → NADP + HMA in the cytosol. (3R)-3-Hydroxytetradecanoyl-[acyl-carrier-protein]:NADP+ (EC 1.1.1.100, 2.3.1.85, 2.3.1.86), no gene assigned.
- HMA ⇌ H2O + (2E)-Tetradecenoyl-[acp] in the cytosol. (3R)-3-Hydroxypalmitoyl-[acyl-carrier-protein] hydro-lyase (EC 2.3.1.85, 2.3.1.86, 4.2.1.61), no gene assigned.
- NADH + H+ + (2E)-Tetradecenoyl-[acp] → NAD + Myristoyl-ACP in the cytosol. Tetradecanoyl-[acyl-carrier protein]:malonyl-CoA (EC 1.3.1.9, 2.3.1.86), no gene assigned.
- H+ + Myristoyl-ACP + Malonyl-acyl-carrierprotein- → CO2 + 3-oxohexadecanoyl-acp + ACP in the cytosol. Tetradecanoyl-[acyl-carrier protein]:malonyl-[acyl-carrier-protein] (EC 2.3.1.41, 2.3.1.85, 2.3.1.86, 2.3.1.179, 2.3.1.180), no gene assigned.
- NADPH + H+ + 3-oxohexadecanoyl-acp → NADP + R-3-hydroxypalmitoyl-acyl-carrierprotein- in the cytosol. (3R)-3-Hydroxypalmitoyl-[acyl-carrier-protein]:NADP+ oxidoreductase (EC 1.1.1.100, 2.3.1.85, 2.3.1.86), no gene assigned.
- R-3-hydroxypalmitoyl-acyl-carrierprotein- ⇌ H2O + (2E)-Hexadecenoyl-[acp] in the cytosol. (3R)-3-Hydroxypalmitoyl-[acyl-carrier-protein] hydro-lyase (EC 2.3.1.85, 2.3.1.86, 4.2.1.61), no gene assigned.
- NADH + H+ + (2E)-Hexadecenoyl-[acp] → NAD + hexadecanoyl-acp in the cytosol. Hexadecanoyl-[acyl-carrier protein]:malonyl-CoA (EC 1.3.1.9, 2.3.1.86), no gene assigned.
- H+ + Butyryl-ACP + Malonyl-acyl-carrierprotein- → CO2 + 3-Oxohexanoyl-[acp] + ACP in the cytosol. butyryl-[acyl-carrier protein]:malonyl-[acyl-carrier-protein] (EC 2.3.1.41, 2.3.1.85, 2.3.1.86, 2.3.1.179, 2.3.1.180), no gene assigned.
- NADPH + H+ + 3-Oxohexanoyl-[acp] → NADP + D-3-Hydroxyhexanoyl-[acp] in the cytosol. (3R)-3-Hydroxyhexanoyl-[acyl-carrier-protein]:NADP+ oxidoreductase (EC 1.1.1.100, 2.3.1.85, 2.3.1.86), no gene assigned.
- D-3-Hydroxyhexanoyl-[acp] ⇌ H2O + (2E)-Hexenoyl-[acp] in the cytosol. (3R)-3-Hydroxybutanoyl-[acyl-carrier-protein] hydro-lyase (EC 2.3.1.85, 2.3.1.86, 4.2.1.58), no gene assigned.
- NADH + H+ + (2E)-Hexenoyl-[acp] → NAD + Hexanoyl-ACP in the cytosol. Hexanoyl-[acyl-carrier protein]:malonyl-CoA (EC 1.3.1.9, 2.3.1.86), no gene assigned.
- H+ + Hexanoyl-ACP + Malonyl-acyl-carrierprotein- → CO2 + 3-oxooctanoyl-acp + ACP in the cytosol. hexanoyl-[acyl-carrier protein]:malonyl-[acyl-carrier-protein] (EC 2.3.1.41, 2.3.1.85, 2.3.1.86, 2.3.1.179, 2.3.1.180), no gene assigned.
- NADPH + H+ + 3-oxooctanoyl-acp → NADP + (R)-3-Hydroxyoctanoyl-[acyl-carrier protein] in the cytosol. (3R)-3-Hydroxyoctanoyl-[acyl-carrier-protein]:NADP+ oxidoreductase (EC 1.1.1.100, 2.3.1.85, 2.3.1.86), no gene assigned.
- (R)-3-Hydroxyoctanoyl-[acyl-carrier protein] ⇌ H2O + (2E)-Octenoyl-[acp] in the cytosol. (3R)-3-Hydroxybutanoyl-[acyl-carrier-protein] hydro-lyase (EC 2.3.1.85, 2.3.1.86, 4.2.1.58, 4.2.1.59, 4.2.1.61), no gene assigned.
- NADH + H+ + (2E)-Octenoyl-[acp] → NAD + Octanoyl-ACP in the cytosol. Octanoyl-[acyl-carrier protein]:malonyl-CoA (EC 1.3.1.9, 2.3.1.86), no gene assigned.
- H+ + Malonyl-acyl-carrierprotein- + Acetyl-ACP → CO2 + Acetoacetyl-ACP + ACP in the cytosol. Acyl-[acyl-carrier-protein]:malonyl-[acyl-carrier-protein] (EC 2.3.1.41, 2.3.1.85, 2.3.1.86, 2.3.1.179, 2.3.1.180), no gene assigned.
- NADP + (R)-3-Hydroxybutanoyl-[acyl-carrier protein] ⇌ NADPH + H+ + Acetoacetyl-ACP in the cytosol. (3R)-3-Hydroxybutanoyl-[acyl-carrier protein]:NADP+ oxidoreductase (EC 1.1.1.100, 2.3.1.85, 2.3.1.86), no gene assigned.
- ATP + CoA + H+ + Palmitate → PPi + AMP + Palmitoyl-CoA in the cytosol. Palmitate:CoA ligase (AMP-forming) (EC 6.2.1.3), no gene assigned.
- (R)-3-Hydroxybutanoyl-[acyl-carrier protein] ⇌ H2O + But-2-enoyl-[acyl-carrier protein] in the cytosol. (3R)-3-Hydroxybutanoyl-[acyl-carrier-protein] hydro-lyase (EC 4.2.1.58), no gene assigned.
- NADH + H+ + But-2-enoyl-[acyl-carrier protein] → NAD + Butyryl-ACP in the cytosol. Butyryl-[acyl-carrier protein]:malonyl-CoA (EC 1.3.1.9, 2.3.1.86), no gene assigned.
- NADPH + H+ + 3-Oxostearoyl-[acp] → NADP + 3-Hydroxystearoyl-[acp] in the cytosol. 3oxoacyl-acp reductase (c18:0) (EC 1.1.1.100), no gene assigned.